ccrgem Chondrus 1.3: sphingolipid biosynthesis (yeast)
Organism: Chondrus crispus
3 reactions and 7 genes.

1. inositol phosphoceramide synthase (RXN3O-581)
   a (2'R)-2'-hydroxy-phytoceramide + an L-1-phosphatidyl-inositol → a 1,2-diacyl-sn-glycerol + an inositol-phospho-α hydroxyphytoceramide  (cytosol)
   Genes: CHC_T00008908001

2. serine palmitoyltransferase, LCB1 subunit (SERINE-C-PALMITOYLTRANSFERASE-RXN)
   H+ + L-serine + palmitoyl-CoA → coenzyme A + CO2 + 3-dehydrosphinganine  (cytosol)
   Genes: (CHC_T00008697001_1) or (CHC_T00008326001_1) or (CHC_T00008326001) or (CHC_T00008697001)

3. 3-ketodihydrosphingosine reductase (3-DEHYDROSPHINGANINE-REDUCTASE-RXN)
   H+ + 3-dehydrosphinganine + NADPH → NADP+ + D-erythro-sphinganine  (cytosol)
   Genes: (CHC_T00008374001) or (CHC_T00008374001_1)

Genes: CHC_T00008374001, CHC_T00008374001_1, CHC_T00008908001, CHC_T00008697001_1, CHC_T00008326001_1, CHC_T00008326001, CHC_T00008697001